dTDP-L-rhamnose biosynthesis II

Organism: Zea mays M37W
Source: MaizeGDB_E2P2_M37W E2P2 pathway table (computationally predicted pathway/genome database)

Identifier: PWY-3221
Pathway class: dTDP-L-Rhamnose-Biosynthesis
Evidence in the reference record: computational, experimental
References: PMID 15020741, 11554483

Summary (from the reference record of this pathway):
General Information: L-Rhamnose is a component of the plant cell wall pectic polysaccharides rhamnogalacturonan I and rhamnogalacturonan II and is also present in diverse secondary metabolites incliding anthocyanins, flavonoids and triterpenoids. Rhamnosyl transferases have been shown to utilize UDP-β-L-rhamnose as the donor substrate [PMID 1939145, 15020741], although in mung bean (Vigna radiata), both dTDP-β-L-Rhamnose and UDP-β-L-rhamnose were reported to act as sugar donors for the rhamnosylation of flavonoids [PMID 13864832]. In general UDP-D-glucose is used in plants rather than dTDP-D-glucose as a precursor in the de novo synthesis of L-rhamnose. Pathway Characteristics: Compared to the bacterial biosynthesis pathway of dTDP-L-rhamnose from dTDP-D-glucose which involves three enzymes (dehydratase, epimerase and reductase, see dTDP-L-rhamnose biosynthesis I in MetaCyc), its plant homologue only has two steps, the latter two enzymatic activities (epimerase and reductase) being performed by one unique enzyme, NRS/ER [PMID 15020741]. To date the existence of a dTDP-D-glucose-4,6-dehydratase has not been experimentally proven in plants.

Steps:
1. dTTP + α-D-glucopyranose 1-phosphate + H+ => dTDP-α-D-glucose + diphosphate (EC 2.7.7.24; DTDPGLUCOSEPP-RXN)
   no enzyme is linked to this step in the database
2. dTDP-α-D-glucose => H2O + dTDP-4-dehydro-6-deoxy-α-D-glucopyranose (EC 4.2.1.46; DTDPGLUCDEHYDRAT-RXN)
   enzyme: dTDP-glucose 4,6-dehydratase, encoded by Zm00032ab271390
3. H+ + dTDP-4-dehydro-6-deoxy-α-D-glucopyranose + NADPH => dTDP-β-L-rhamnose + NADP+ (RXN-5461)
   no enzyme is linked to this step in the database

Genes (1): Zm00032ab271390
